Propanoate metabolism - Spirosoma endbachense
KEGG pathway senf00640
Organism: Spirosoma endbachense (Prokaryotes > Bacteria > Bacteroidota > Spirosoma)
Projected from a reference pathway through KEGG orthologs, so not all of it need apply to this organism.
Class: Metabolism > Carbohydrate metabolism

Propanoyl-CoA metabolism, propanoyl-CoA => succinyl-CoA (module M00741, partly present):
Step 1: Propanoyl-CoA => (S)-Methylmalonyl-CoA. ATP + Propanoyl-CoA + HCO3- <=> ADP + Orthophosphate + (S)-Methylmalonyl-CoA (R01859, EC 6.4.1.3). Catalysed by propionyl-CoA carboxylase beta subunit: GJR95_02435.
Step 2: (S)-Methylmalonyl-CoA <=> (R)-Methylmalonyl-CoA. (R)-Methylmalonyl-CoA <=> (S)-Methylmalonyl-CoA (R02765, EC 5.1.99.1). Catalysed by methylmalonyl-CoA/ethylmalonyl-CoA epimerase: mce (GJR95_22405).
Step 3: (R)-Methylmalonyl-CoA <=> Succinyl-CoA (R00833, EC 5.4.99.2). Catalysed by methylmalonyl-CoA mutase: scpA (GJR95_19230), GJR95_19235.

Further reactions:
- Propanoyl-CoA <=> Propenoyl-CoA. Electron-transferring flavoprotein + Propanoyl-CoA <=> Reduced electron-transferring flavoprotein + Propenoyl-CoA (R04432, EC 1.3.8.1). Catalysed by butyryl-CoA dehydrogenase: GJR95_21250.
- Propenoyl-CoA <=> 3-Hydroxypropionyl-CoA. 3-Hydroxypropionyl-CoA <=> Propenoyl-CoA + H2O (R03045, EC 4.2.1.17). Catalysed by 3-hydroxyacyl-CoA dehydrogenase / enoyl-CoA hydratase / 3-hydroxybutyryl-CoA epimerase: GJR95_04205.
- 3-Oxopropanoate => Acetyl-CoA. 3-Oxopropanoate + CoA + NAD+ <=> Acetyl-CoA + CO2 + NADH + H+ (R00705, EC 1.2.1.18, 1.2.1.27). Catalysed by malonate-semialdehyde dehydrogenase (acetylating) / methylmalonate-semialdehyde dehydrogenase: mmsA (GJR95_03870).
- 3-Oxopropanoate => Acetyl-CoA. 3-Oxopropanoate + CoA + NADP+ <=> Acetyl-CoA + CO2 + NADPH + H+ (R00706, EC 1.2.1.18). Catalysed by malonate-semialdehyde dehydrogenase (acetylating) / methylmalonate-semialdehyde dehydrogenase: mmsA.
- Oxaloacetate + Propanoyl-CoA <=> 2-Methylcitrate. 2-Methylcitrate + CoA <=> Propanoyl-CoA + Oxaloacetate + H2O (R00931, EC 2.3.3.5). Catalysed by 2-methylcitrate synthase: prpC (GJR95_36145).
- 2-Methylcitrate => (Z)-But-2-ene-1,2,3-tricarboxylate. 2-Methylcitrate <=> (Z)-But-2-ene-1,2,3-tricarboxylate + H2O (R04424, EC 4.2.1.79). Catalysed by 2-methylcitrate dehydratase: GJR95_36150.
- (Z)-But-2-ene-1,2,3-tricarboxylate <=> (2S,3R)-3-Hydroxybutane-1,2,3-tricarboxylate. (2S,3R)-3-Hydroxybutane-1,2,3-tricarboxylate <=> (Z)-But-2-ene-1,2,3-tricarboxylate + H2O (R04425, EC 4.2.1.99). Catalysed by aconitate hydratase A / 2-methylisocitrate dehydratase: GJR95_03710.
- (2S,3R)-3-Hydroxybutane-1,2,3-tricarboxylate <=> Succinate. (2S,3R)-3-Hydroxybutane-1,2,3-tricarboxylate <=> Pyruvate + Succinate (R00409, EC 4.1.3.30). Catalysed by methylisocitrate lyase: prpB (GJR95_36140).
- Propanoyl-CoA <=> Propionyladenylate. Propionyladenylate + CoA <=> AMP + Propanoyl-CoA (R00926, EC 6.2.1.1). Catalysed by acetyl-CoA synthetase: acs (GJR95_08700).
- Propionyladenylate <=> Propanoate. ATP + Propanoate <=> Diphosphate + Propionyladenylate (R01354, EC 6.2.1.1). Catalysed by acetyl-CoA synthetase: acs.
- Propanoyl phosphate <=> Propanoyl-CoA. Propanoyl-CoA + Orthophosphate <=> Propanoyl phosphate + CoA (R00921, EC 2.3.1.8). Catalysed by phosphate acetyltransferase: GJR95_16890.
- Enzyme N6-(dihydrolipoyl)lysine => Enzyme N6-(lipoyl)lysine. Enzyme N6-(dihydrolipoyl)lysine + NAD+ <=> Enzyme N6-(lipoyl)lysine + NADH + H+ (R07618, EC 1.8.1.4). Catalysed by dihydrolipoyl dehydrogenase: lpdA (GJR95_22470), lpdA (GJR95_28515).
- Propanoate <=> Propanoyl phosphate. ATP + Propanoate <=> ADP + Propanoyl phosphate (R01353, EC 2.7.2.1). Catalysed by acetate kinase: GJR95_16885.
- Acetyl-CoA => Malonyl-CoA. ATP + Acetyl-CoA + HCO3- <=> ADP + Orthophosphate + Malonyl-CoA (R00742, EC 6.4.1.2). Catalysed by acetyl-CoA carboxylase, biotin carboxylase subunit: accC (GJR95_27690); acetyl-CoA carboxylase carboxyl transferase subunit alpha: GJR95_15735; acetyl-CoA carboxylase carboxyl transferase subunit beta: GJR95_26455; acetyl-CoA carboxylase biotin carboxyl carrier protein: accB (GJR95_27685).
- (S)-Methylmalonate semialdehyde => Propanoyl-CoA. (S)-Methylmalonate semialdehyde + CoA + NAD+ <=> Propanoyl-CoA + CO2 + NADH + H+ (R00935, EC 1.2.1.27). Catalysed by malonate-semialdehyde dehydrogenase (acetylating) / methylmalonate-semialdehyde dehydrogenase: mmsA.
- Succinate <=> Succinyl-CoA. ATP + Succinate + CoA <=> ADP + Orthophosphate + Succinyl-CoA (R00405, EC 6.2.1.5). Catalysed by succinyl-CoA synthetase alpha subunit: sucD (GJR95_21480); succinyl-CoA synthetase beta subunit: sucC (GJR95_07275).

Modules complete in this genome:
- Methylcitrate cycle (M00982)
